KDO(2)-lipid A biosynthesis in Vibrio sagamiensis NBRC 104589

Class: Glycolipid biosynthesis. Proteins placed by automatic annotation (unreviewed entries).

Sub-pathway: KDO(2)-lipid A from CMP-3-deoxy-D-manno-octulosonate and lipid IV(A)
Step 3 of 4: Kdo2-lipid IVA acyltransferase (EC 2.3.1.241). Genes: lpxL (VSA01S_21460, A0A511QFF5)
  an alpha-Kdo-(2->4)-alpha-Kdo-(2->6)-lipid IVA + a fatty acyl-[ACP] = an alpha-Kdo-(2->4)-alpha-Kdo-(2->6)-(acyl)-lipid IVA + holo-[ACP] [RHEA:69396]
Step 4 of 4: acyl-Kdo2-lipid IVA acyltransferase (EC 2.3.1.243). Genes: lpxM (VSA01S_21730, A0A511QFJ3)
  an alpha-Kdo-(2->4)-alpha-Kdo-(2->6)-(acyl)-lipid IVA + a fatty acyl-[ACP] = an alpha-Kdo-(2->4)-alpha-Kdo-(2->6)-lipid A + holo-[ACP] [RHEA:69400]

Not placed at a step:
Other members. Genes: acpP (VSA01S_24480, A0A511QGQ7)
